Protein homeostasis > ubiquitin-proteasome system > ubiquitin-fold protein conjugation > Cullin-based ubiquitylation complexes > CUL4-DDB1 E3 ubiquitin ligase complexes > substrate adaptor activities > COP1-SPA substrate adaptor subcomplex > component COP1
Dioscorea dumetorum, MapMan bin assignment (PLAZA 5.0)

Identifier: 19.2.2.8.3.4.4.1
Parent bin: Protein homeostasis > ubiquitin-proteasome system > ubiquitin-fold protein conjugation > Cullin-based ubiquitylation complexes > CUL4-DDB1 E3 ubiquitin ligase complexes > substrate adaptor activities > COP1-SPA substrate adaptor subcomplex

Genes assigned to this bin (2):
- DDU500G0069
- DDU818G0003
